Organism: Glycine max
Source: MapMan bin assignment (MapMan store resource 533)

Serpin (2):
LOC100806180, LOC100775287

Kunitz (49):
- glyma.01g116900
- glyma.01g117700
- glyma.09g092800
- glyma.09g155800
- glyma.09g162600
- glyma.09g163400
- glyma.19g074800
- KTI-1 (kunitz trypsin inhibitor)
- KTI-2 (kunitz trypsin protease inhibitor)
- KTI-3 (kunitz family trypsin and protease inhibitor protein)
- KTI1 (Kunitz-type trypsin inhibitor KTI1)
- KTI3 (Kunitz trypsin inhibitor)
- LOC100305352 (trypsin inhibitor (Kunitz) family of protease inhibitors)
- LOC100305549 (kunitz-type trypsin inhibitor)
- LOC100305754 (kunitz family trypsin and protease inhibitor protein)
- LOC100305872 (kunitz-type trypsin inhibitor)
- LOC100306134 (kunitz family trypsin and protease inhibitor)
- LOC100306165 (kunitz trypsin inhibitor family protein)
- LOC100306233 (kunitz family trypsin and protease inhibitor)
- LOC100306662 (uncharacterized LOC100306662)
- LOC100500338 (kunitz family trypsin and protease inhibitor)
- LOC100500579 (kunitz-type trypsin inhibitor)
- LOC100500599 (kunitz-type trypsin inhibitor KTI1-like)
- LOC100500648 (kunitz family trypsin inhibitor)
- LOC100527176 (kunitz-type trypsin inhibitor)
- LOC100527288 (kunitz type trypsin inhibitor)
- LOC100527742 (trypsin inhibitor)
- LOC100527782 (kunitz family trypsin and protease inhibitor protein)
- LOC100776648 (miraculin)
- LOC100776726 (kunitz type trypsin inhibitor 104)
- LOC100777609 (factor Xa inhibitor BuXI)
- LOC100777708 (miraculin)
- LOC100778241 (miraculin)
- LOC100778784 (miraculin)
- LOC100779308 (miraculin)
- LOC100779841 (miraculin)
- LOC100789064 (kunitz type trypsin inhibitor 104)
- LOC100789106 (miraculin)
- LOC100789630 (kunitz trypsin inhibitor 5)
- LOC100790688 (kunitz family trypsin and protease inhibitor)
- LOC100798239 (kunitz-type trypsin inhibitor KTI1-like)
- LOC100799288 (kunitz-type trypsin inhibitor KTI1-like)
- LOC100799676 (trypsin inhibitor A)
- LOC100799817 (kunitz-type trypsin inhibitor KTI1-like)
- LOC100800889 (kunitz-type trypsin inhibitor KTI1-like)
- LOC100811209 (kunitz trypsin inhibitor 5)
- LOC100811731 (miraculin)
- LOC100812268 (miraculin)
- LOC121172639 (subtilisin inhibitor CLSI-II)

Bowman-Birk (14):
- BBI (Bowman-Birk proteinase inhibitor)
- BBI-1 (putative Bowman-Birk type protease inhibitor)
- BBI-2 (Bowman-Birk type proteinase inhibitor)
- BBI-CII (Bowman-Birk type proteinase inhibitor C-II)
- D-II (Bowman-Birk proteinase isoinhibitor D-II)
- glyma.09g260400
- glyma.09g260500
- glyma.17g167000
- glyma.18g231700
- LOC100305553 (Bowman-Birk type proteinase inhibitor)
- LOC100500067 (Bowman-Birk type proteinase inhibitor)
- LOC100791164 (Bowman-Birk type proteinase inhibitor C-II)
- LOC100814794 (Bowman-Birk type proteinase inhibitor C-II)
- LOC547818 (protease inhibitor C-II)

PR6 (9):
LOC100170748, LOC100794557, LOC112998760, glyma.04g139500, LOC100800076, glyma.20g205900, LOC113000697, LOC112577497, LOC100527215

Cystatin (18):
LOC100789292, LOC100816527, LOC100797842, LOC100783139, L1, LOC100803955, R1, LOC100527919, LOC100306670, LOC100813916, LOC100775792, LOC100810049, LOC100809340, N2, LOC100499887, LOC100802909, CYSTATIN, LOC100810979

MapMan bin: Protein homeostasis > proteolysis > protease inhibitor activities
Identifier: 19.4.6
Parent bin: Protein homeostasis > proteolysis
Child terms with annotated genes: Protein homeostasis > proteolysis > protease inhibitor activities > Serpin protease inhibitor (2); Protein homeostasis > proteolysis > protease inhibitor activities > Kunitz protease inhibitor (49); Protein homeostasis > proteolysis > protease inhibitor activities > Bowman-Birk protease inhibitor (14); Protein homeostasis > proteolysis > protease inhibitor activities > PR6 protease inhibitor (9); Protein homeostasis > proteolysis > protease inhibitor activities > Cystatin protease inhibitor (18)
